# External stimuli response > temperature > heat response > monogalactosyldiacylglycerol lipase (HIL1)

Organism: Lupinus albus
Source: MapMan bin assignment (PLAZA 5.0)

Genes assigned to this bin (1):
- Lalb_Chr03g0036871

Identifier: 26.4.2.2
Parent bin: External stimuli response > temperature > heat response
